A KEGG organism pathway
Organism: Methanosarcina barkeri MS (Prokaryotes > Archaea > Methanobacteriota > Methanosarcina)
The steps and any description are KEGG's general ones. This genome's genes are matched to them by orthology.

## Reactions
  Nitrogen => Ammonia. 16 ATP + Nitrogen + 8 Reduced ferredoxin + 8 H+ + 16 H2O <=> 16 Orthophosphate + 16 ADP + 8 Oxidized ferredoxin + 2 Ammonia + Hydrogen (R05185, EC 1.18.6.1). Catalysed by nitrogenase molybdenum-iron protein alpha chain: MSBRM_2789; nitrogenase iron protein NifH: MSBRM_2189, MSBRM_2786; nitrogenase molybdenum-iron protein beta chain: MSBRM_2790.
  Nitrogen => Ammonia. 12 Reduced ferredoxin + 12 H+ + Nitrogen + 40 ATP + 40 H2O <=> 12 Oxidized ferredoxin + 3 Hydrogen + 2 Ammonia + 40 ADP + 40 Orthophosphate (R12084, EC 1.18.6.2). Catalysed by vanadium-dependent nitrogenase alpha chain: MSBRM_1347; vanadium-dependent nitrogenase beta chain: MSBRM_1349; vanadium nitrogenase delta subunit: MSBRM_1348; vanadium nitrogenase iron protein: MSBRM_1344.
  Ammonia => L-Glutamine. ATP + L-Glutamate + Ammonia <=> ADP + Orthophosphate + L-Glutamine (R00253, EC 6.3.1.2). Catalysed by glutamine synthetase: MSBRM_2258, MSBRM_3231.
  L-Glutamate <=> Ammonia. L-Glutamate + NAD+ + H2O <=> 2-Oxoglutarate + Ammonia + NADH + H+ (R00243, EC 1.4.1.3). Catalysed by glutamate dehydrogenase (NAD(P)+): MSBRM_0916, MSBRM_1797.
  L-Glutamate <=> Ammonia. L-Glutamate + NADP+ + H2O <=> 2-Oxoglutarate + Ammonia + NADPH + H+ (R00248, EC 1.4.1.13, 1.4.1.3). Catalysed by glutamate dehydrogenase (NAD(P)+): MSBRM_0916, MSBRM_1797; glutamate synthase (NADPH) small chain: MSBRM_2733.
  L-Glutamine => L-Glutamate. 2 L-Glutamate + NADP+ <=> L-Glutamine + 2-Oxoglutarate + NADPH + H+ (R00114, EC 1.4.1.13). Catalysed by glutamate synthase (NADPH) small chain: MSBRM_2733.
  CO2 => HCO3-. HCO3- + H+ <=> CO2 + H2O (R10092, EC 4.2.1.1). Catalysed by carbonic anhydrase: MSBRM_1182; carbonic anhydrase: MSBRM_2552.

This pathway is Nitrogen metabolism - Methanosarcina barkeri MS.
KEGG pathway mby00910
Class: Metabolism > Energy metabolism

The biological process of the nitrogen cycle is a complex interplay among different microorganisms catalyzing different reactions, where nitrogen is found in various oxidation states ranging from +5 in nitrate to -3 in ammonia. The core nitrogen cycle involves four reduction pathways and two oxidation pathways. Nitrogen fixation is the process of reducing atmospheric molecular nitrogen to ammonia, a biologically useful reduced form incorporated into amino acids and other vital compounds. The ability of fixing atmospheric nitrogen by the nitrogenase enzyme complex is present in restricted prokaryotes (diazotrophs). The other reduction pathways are assimilatory nitrate reduction and dissimilatory nitrate reduction both for conversion to ammonia, and denitrification. Denitrification is a respiration in which nitrate or nitrite is reduced as a terminal electron acceptor under low oxygen or anoxic conditions, producing gaseous nitrogen compounds (N2, NO and N2O) to the atmosphere. The two oxidation pathways are nitrification and anaerobic ammonium oxidation (anammox). Nitrification is the oxidation of ammonia (NH3) with oxygen into nitrite followed by the oxidation of nitrite into nitrate. The first step is performed by ammonia-oxidizing microorganisms (e.g., Nitrosomonas and Nitrosococcus) and the second step by nitrite-oxidizing microorganisms (e.g., Nitrobacter). Anammox is a biochemical process of oxidizing ammonium (NH4+) into dinitrogen gas (N2) using nitrite as an electron acceptor. It occurs in the anammoxosome, a membrane bound compartment inside the cytoplasm, of anammox bacteria (e.g., Planctomycetes).

## Modules complete in this genome
  Nitrogen fixation, nitrogen => ammonia (M00175)
